Synthesis of DNA

Organism: Eragrostis tef
Source: Plant Reactome R-ETE-9675868; GO: DNA replication (GO:0006260)

Inferred computationally, by protein orthology, from the curated rice pathway; names of forms and residue numbers follow that pathway's proteins.

Parent pathway: S phase
Sub-pathways:
- DNA replication Initiation (followed by: DNA strand Elongation)
- DNA strand Elongation (followed by: Maturation)
- Maturation

Members (sub-pathways included) (68): Et_10A_000081, Et_10A_000754, Et_10A_000963, Et_10A_001637, Et_10B_002417, Et_10B_002884, Et_10B_003129, Et_10B_003719, Et_1A_005707, Et_1A_005870, Et_1A_006593, Et_1A_008819, Et_1B_010491, Et_1B_010753, Et_1B_010773, Et_1B_011418, Et_1B_013686, Et_2A_016002, Et_2A_016840, Et_2A_017215, Et_2A_017734, Et_2B_020093, Et_2B_020752, Et_2B_020874, Et_2B_021206, Et_2B_021757, Et_3A_023858, Et_3A_024057, Et_3A_025533, Et_3A_026000, Et_3B_028320, Et_3B_028501, Et_3B_028678, Et_3B_029876, Et_3B_030355, Et_4A_032798, Et_4A_034022, Et_4B_036965, Et_4B_037203, Et_4B_038154, Et_6A_046698, Et_6A_047419, Et_6A_047715, Et_6B_048819, Et_6B_049348, Et_6B_050138, Et_7A_052198, Et_7A_052274, Et_7B_054844, Et_7B_054923, Et_8A_056778, Et_8A_057637, Et_8B_059149, Et_8B_059998, Et_9A_061470, Et_9A_061956, Et_9A_062248, Et_9A_062554, Et_9A_062640, Et_9A_063053, Et_9A_063408, Et_9B_064038, Et_9B_064530, Et_9B_064795, Et_9B_065035, Et_9B_065073, Et_9B_065199, Et_9B_065591